Pathway: Butanoate metabolism - Methanothermobacter sp. THM-1
KEGG pathway mthm00650
Organism: Methanothermobacter sp. THM-1 (Prokaryotes > Archaea > Methanobacteriota > Methanothermobacter)
Derived from the reference map by orthology, which does not show that the pathway is active here.
Class: Metabolism > Carbohydrate metabolism

Reactions:
  Acetyl-CoA <=> Acetoacetyl-CoA. 2 Acetyl-CoA <=> CoA + Acetoacetyl-CoA (R00238, EC 2.3.1.9). Catalysed by acetyl-CoA C-acetyltransferase: FZP57_05550.
  Acetoacetyl-CoA + Acetyl-CoA => (S)-3-Hydroxy-3-methylglutaryl-CoA. (S)-3-Hydroxy-3-methylglutaryl-CoA + CoA <=> Acetyl-CoA + H2O + Acetoacetyl-CoA (R01978, EC 2.3.3.10). Catalysed by hydroxymethylglutaryl-CoA synthase: FZP57_05545.
  Pyruvate => (S)-2-Acetolactate. (S)-2-Acetolactate + CO2 <=> 2 Pyruvate (R00226, EC 2.2.1.6). Catalysed by acetolactate synthase I/II/III large subunit: FZP57_08930, FZP57_00635; acetolactate synthase I/III small subunit: ilvN (FZP57_08925).
  Pyruvate => Acetyl-CoA. 2 Reduced ferredoxin + Acetyl-CoA + CO2 + 2 H+ <=> 2 Oxidized ferredoxin + Pyruvate + CoA (R01196, EC 1.2.7.1, 1.2.7.11). Catalysed by pyruvate ferredoxin oxidoreductase alpha subunit: porA (FZP57_01280); pyruvate ferredoxin oxidoreductase beta subunit: FZP57_01275; pyruvate ferredoxin oxidoreductase delta subunit: FZP57_01180, FZP57_01285; pyruvate ferredoxin oxidoreductase gamma subunit: FZP57_01290; 2-oxoglutarate/2-oxoacid ferredoxin oxidoreductase subunit alpha: FZP57_04325, FZP57_06785; 2-oxoglutarate/2-oxoacid ferredoxin oxidoreductase subunit beta: FZP57_06790.

Compounds on the reference map, across all species:
Pyruvate; Acetyl-CoA; L-Glutamate; 2-Oxoglutarate; Succinate; Succinyl-CoA; Fumarate; Methanol; Butanoyl-CoA; Acetoacetate; Acetone; Succinate semialdehyde; Butanoic acid; Acetoacetyl-CoA; 4-Aminobutanoate; (S)-3-Hydroxy-3-methylglutaryl-CoA; (R)-Malate; Diacetyl; (R)-Acetoin; Crotonoyl-CoA; 4-Hydroxybutanoic acid; (R)-3-Hydroxybutanoate; (S)-3-Hydroxybutanoyl-CoA; Maleic acid; Butanal; (S)-Acetoin; Propan-2-ol; Vinylacetyl-CoA; Glutaconyl-1-CoA; Butanoylphosphate; 2-Hydroxyglutarate; (R,R)-Butane-2,3-diol; (S,S)-Butane-2,3-diol; 2-Hydroxyglutaryl-CoA; (R)-3-Hydroxybutanoyl-CoA; (R)-3-((R)-3-Hydroxybutanoyloxy)butanoate; (S)-2-Acetolactate; 1-Butanol; Poly-beta-hydroxybutyrate; 3-Butynoate; 3-Butyn-1-al; 3-Butyn-1-ol; 4-Hydroxybutyryl-CoA; Methyl acetate; meso-2,3-Butanediol; Propane; Butane

Related pathways:
  Glycolysis / Gluconeogenesis; Citrate cycle (TCA cycle); Alanine, aspartate and glutamate metabolism; Arginine and proline metabolism; Pyruvate metabolism; Vitamin B6 metabolism
